Clusters of the STRING functional association network
Organism: Papaver somniferum

SUZ domain, and Tyrosinase copper-binding domain: C5167_037440, C5167_039418, C5167_040211, C5167_012202, C5167_046836
O-acyltransferase, WSD1-like, N-terminal: C5167_037141, C5167_039914, C5167_039484, C5167_017861, C5167_021106, C5167_015651, C5167_009747, C5167_011020, C5167_010737, C5167_011033, C5167_011034, C5167_011035, C5167_034203, C5167_048089
Long-chain-alcohol O-fatty-acyltransferase activity: C5167_037141, C5167_039914, C5167_039484, C5167_009747, C5167_011033, C5167_011035
O-acyltransferase, WSD1-like, N-terminal: C5167_015651, C5167_010737, C5167_011034, C5167_034203, C5167_048089
Mixed, incl. Regulation of TP53 Activity through Acetylation, and METABOLIC NETWORK MODULATOR 1-like: C5167_036763, C5167_038699, C5167_039026, C5167_039265, C5167_040516, C5167_040586, C5167_017018, C5167_019079, C5167_019115, C5167_019552, C5167_013341, C5167_009337, C5167_009362, C5167_011086, C5167_011371, C5167_032967, C5167_034199, C5167_002432, C5167_001783, C5167_042998, C5167_044487, C5167_045376, C5167_045411, C5167_047660
Regulation of TP53 Activity through Acetylation, and FAR1 DNA binding domain: C5167_036763, C5167_039026, C5167_040516, C5167_040586, C5167_017018, C5167_019079, C5167_013341, C5167_011086, C5167_011371, C5167_032967, C5167_002432, C5167_001783, C5167_044487, C5167_045376, C5167_045411, C5167_047660
Ataxin2-like, and METABOLIC NETWORK MODULATOR 1-like: C5167_019115, C5167_009337, C5167_009362, C5167_034199, C5167_042998
Mixed, incl. WAT1-related protein, and Ancient conserved domain protein family: C5167_039695, C5167_004476, C5167_032558, C5167_032557, C5167_049370, C5167_049372, C5167_001175, C5167_000287, C5167_043653, C5167_044925
Mixed, incl. Ancient conserved domain protein family, and Cul4A-RING E3 ubiquitin ligase complex: C5167_039695, C5167_004476, C5167_032558, C5167_049370, C5167_043653
Mixed, incl. OTU domain, and Catabolite repression: C5167_036725, C5167_037049, C5167_039473, C5167_040411, C5167_040432, C5167_039676, C5167_016890, C5167_017557, C5167_020321, C5167_020342, C5167_020314, C5167_020912, C5167_013770, C5167_014377, C5167_014356, C5167_014411, C5167_014974, C5167_004945, C5167_006843, C5167_023920, C5167_025255, C5167_024161, C5167_025289, C5167_008536, C5167_008836, C5167_011633, C5167_032853, C5167_034083, C5167_033485, C5167_033121, C5167_034029, C5167_033662, C5167_049184, C5167_050217, C5167_000385, C5167_000513, C5167_001131, C5167_000949, C5167_001364, C5167_001090, C5167_001527, C5167_001304, C5167_001200, C5167_003603, C5167_003540, C5167_043431, C5167_043441, C5167_044530, C5167_044551, C5167_044313, C5167_044526, C5167_044540, C5167_045028, C5167_045066, C5167_045115, C5167_047090, C5167_047137
Mixed, incl. OTU domain, and Catabolite repression: C5167_036725, C5167_037049, C5167_039473, C5167_039676, C5167_016890, C5167_017557, C5167_020321, C5167_020342, C5167_013770, C5167_014377, C5167_014974, C5167_004945, C5167_006843, C5167_023920, C5167_024161, C5167_008536, C5167_008836, C5167_011633, C5167_034083, C5167_033485, C5167_033121, C5167_034029, C5167_033662, C5167_050217, C5167_000385, C5167_000513, C5167_001131, C5167_000949, C5167_001364, C5167_001090, C5167_001527, C5167_001304, C5167_001200, C5167_003603, C5167_003540, C5167_044530, C5167_044551, C5167_044313, C5167_044526, C5167_044540, C5167_045028, C5167_045066, C5167_045115, C5167_047090, C5167_047137
Mixed, incl. Catabolite repression, and Ubiquitin carboxyl-terminal hydrolase: C5167_037049, C5167_039473, C5167_017557, C5167_020321, C5167_023920, C5167_024161, C5167_008536, C5167_011633, C5167_034083, C5167_033485, C5167_033121, C5167_034029, C5167_050217, C5167_000513, C5167_000949, C5167_001364, C5167_001090, C5167_001527, C5167_044530, C5167_044551, C5167_044313, C5167_044526, C5167_044540, C5167_045028, C5167_045066, C5167_045115
Mixed, incl. Catabolite repression, and Protein of unknown function DUF4487: C5167_037049, C5167_039473, C5167_017557, C5167_020321, C5167_023920, C5167_024161, C5167_008536, C5167_011633, C5167_034083, C5167_033485, C5167_000513, C5167_001090, C5167_044313, C5167_045028, C5167_045066
Mixed, incl. Catabolite repression, and Protein of unknown function DUF4487: C5167_017557, C5167_020321, C5167_011633, C5167_034083, C5167_000513, C5167_045066
Mixed, incl. Zinc finger, TRAF-type, and WD-repeat protein SPA1/2/3/4: C5167_037049, C5167_039473, C5167_008536, C5167_044313, C5167_045028
Ubiquitin carboxyl-terminal hydrolase, and SUMOylation of SUMOylation proteins: C5167_033121, C5167_034029, C5167_050217, C5167_044530, C5167_044526, C5167_044540
OTU domain, and Josephin-1/2: C5167_036725, C5167_039676, C5167_016890, C5167_020342, C5167_013770, C5167_014377, C5167_004945, C5167_006843, C5167_008836, C5167_033662, C5167_001304, C5167_001200, C5167_003603, C5167_003540, C5167_047090, C5167_047137
OTU domain: C5167_036725, C5167_039676, C5167_016890, C5167_013770, C5167_004945, C5167_006843, C5167_008836, C5167_001200, C5167_003603, C5167_047090
OTU domain: C5167_036725, C5167_039676, C5167_016890, C5167_004945, C5167_047090
OTU-like cysteine protease: C5167_013770, C5167_006843, C5167_008836, C5167_001200, C5167_003603
Mixed, incl. UDP-glucose transmembrane transport, and Solute carrier family 35 member SLC35F1/F2/F6: C5167_040411, C5167_040432, C5167_020314, C5167_014356, C5167_014411, C5167_025255, C5167_025289, C5167_032853, C5167_049184, C5167_043431, C5167_043441
UDP-glucose transmembrane transport, and Solute carrier family 35 member SLC35F1/F2/F6: C5167_040411, C5167_020314, C5167_025255, C5167_025289, C5167_032853, C5167_049184
Mixed, incl. VHS domain, and Peptidase C19, ubiquitin-specific peptidase, DUSP domain: C5167_039434, C5167_017539, C5167_013438, C5167_012967, C5167_006322, C5167_006615, C5167_022413, C5167_024436, C5167_007977, C5167_009116, C5167_033154, C5167_048947, C5167_049194, C5167_002501
Mixed, incl. VHS domain, and Phytolongin: C5167_039434, C5167_012967, C5167_006615, C5167_022413, C5167_009116, C5167_048947, C5167_049194
Peptidase C19, ubiquitin-specific peptidase, DUSP domain, and Histone deubiquitination: C5167_017539, C5167_006322, C5167_007977, C5167_033154, C5167_002501
Ubiquitin specific protease, conserved site, and Sodium Bile acid symporter family: C5167_038903, C5167_005013, C5167_032817, C5167_032474, C5167_049595, C5167_048655
Mixed, incl. Tetratricopeptide repeat protein POLLENLESS 3/SULFUR DEFICIENCY-INDUCED 1, and Flowering: C5167_039949, C5167_039995, C5167_040094, C5167_040776, C5167_040769, C5167_041324, C5167_041255, C5167_041326, C5167_041338, C5167_012064, C5167_004699, C5167_005375, C5167_006051, C5167_023004, C5167_025159, C5167_008107, C5167_032771, C5167_035381, C5167_049294, C5167_001629, C5167_001966, C5167_043363, C5167_042228
Mixed, incl. Tetratricopeptide repeat protein POLLENLESS 3/SULFUR DEFICIENCY-INDUCED 1, and Protein JASON: C5167_039949, C5167_039995, C5167_040094, C5167_041324, C5167_041255, C5167_041326, C5167_041338, C5167_012064, C5167_004699, C5167_006051, C5167_023004, C5167_025159, C5167_008107, C5167_032771, C5167_035381, C5167_049294, C5167_042228
Protein JASON, and Tetratricopeptide repeat protein POLLENLESS 3/SULFUR DEFICIENCY-INDUCED 1: C5167_039949, C5167_040094, C5167_041255, C5167_025159, C5167_042228
Mixed, incl. Transcription factor LHW-like, and F-box associated domain, type 1: C5167_004699, C5167_006051, C5167_008107, C5167_032771, C5167_035381
Flowering, and Pentapeptide repeats (8 copies): C5167_040776, C5167_040769, C5167_001629, C5167_001966, C5167_043363
Nascent polypeptide-associated complex: C5167_038873, C5167_008871, C5167_010765, C5167_032477, C5167_033262, C5167_034408, C5167_049386, C5167_050452, C5167_003443, C5167_003672, C5167_045989
Mixed, incl. HIT-like domain, and Translation machinery associated TMA7: C5167_036643, C5167_040375, C5167_018778, C5167_018919, C5167_019213, C5167_013353, C5167_012268, C5167_012112, C5167_013433, C5167_013261, C5167_015606, C5167_006494, C5167_024392, C5167_025556, C5167_025223, C5167_025226, C5167_025489, C5167_025366, C5167_009512, C5167_011473, C5167_033177, C5167_033364, C5167_032412, C5167_033300, C5167_035534, C5167_050122, C5167_050275, C5167_000079, C5167_000557, C5167_002152, C5167_002734, C5167_001555, C5167_002198, C5167_002199, C5167_003596, C5167_045927, C5167_045445, C5167_047076, C5167_046993
Mixed, incl. HIT-like domain, and Translation machinery associated TMA7: C5167_036643, C5167_040375, C5167_018778, C5167_018919, C5167_012268, C5167_012112, C5167_013433, C5167_013261, C5167_015606, C5167_006494, C5167_024392, C5167_025556, C5167_025223, C5167_025489, C5167_025366, C5167_009512, C5167_011473, C5167_033177, C5167_033364, C5167_032412, C5167_033300, C5167_050122, C5167_050275, C5167_000079, C5167_000557, C5167_002152, C5167_002734, C5167_001555, C5167_002199, C5167_003596, C5167_045927, C5167_045445, C5167_047076, C5167_046993
Mixed, incl. HIT-like domain, and Translation machinery associated TMA7: C5167_036643, C5167_040375, C5167_018778, C5167_018919, C5167_012268, C5167_012112, C5167_013433, C5167_013261, C5167_015606, C5167_006494, C5167_024392, C5167_025556, C5167_025223, C5167_025489, C5167_025366, C5167_009512, C5167_011473, C5167_033177, C5167_033364, C5167_032412, C5167_033300, C5167_050122, C5167_050275, C5167_000557, C5167_002199, C5167_003596, C5167_045445
Mixed, incl. HIT-like domain, and Translation machinery associated TMA7: C5167_036643, C5167_018778, C5167_012268, C5167_013433, C5167_013261, C5167_015606, C5167_006494, C5167_024392, C5167_025556, C5167_025223, C5167_025489, C5167_011473, C5167_033177, C5167_033364, C5167_032412, C5167_050122, C5167_000557, C5167_002199, C5167_003596, C5167_045445
Mixed, incl. Translation machinery associated TMA7, and Transcriptional Coactivator p15 (PC4): C5167_018778, C5167_013433, C5167_013261, C5167_015606, C5167_006494, C5167_024392, C5167_025489, C5167_033177, C5167_033364, C5167_032412, C5167_050122, C5167_000557
Transcriptional Coactivator p15 (PC4), and Translation machinery associated TMA7: C5167_013261, C5167_033177, C5167_033364, C5167_050122, C5167_000557
NAC A/B domain superfamily: C5167_038873, C5167_008871, C5167_010765, C5167_032477, C5167_003443
Histidine triad (HIT) protein, and WAT1-related protein: C5167_036643, C5167_012268, C5167_025556, C5167_025223, C5167_011473
